# LOC107420077 targets

Organism: Ziziphus jujuba
Source: PlantRegMap
Method: promoter scan with the factor's binding motif, no further support

Genes with the motif in their promoter (376):
LOC107403309, LOC107403432, LOC107403481, LOC107403505, LOC107403531, LOC107403560, LOC107403701, LOC107403758, LOC107404025, LOC107404205, LOC107404289, LOC107404318, LOC107404353, LOC107404550, LOC107404606, LOC107404670, LOC107404771, LOC107404864, LOC107404893, LOC107404927, LOC107405120, LOC107405149, LOC107405265, LOC107405319, LOC107405456,
LOC107405506, LOC107405541, LOC107405621, LOC107405877, LOC107406016, LOC107406037, LOC107406118, LOC107406217, LOC107406219, LOC107406286, LOC107406308, LOC107406345, LOC107406560, LOC107406615, LOC107406674, LOC107406773, LOC107406887, LOC107406927, LOC107407004, LOC107407358, LOC107407373, LOC107407486, LOC107407587, LOC107407616, LOC107407761,
LOC107408317, LOC107408332, LOC107408377, LOC107408417, LOC107408548, LOC107408560, LOC107408596, LOC107408822, LOC107408852, LOC107409111, LOC107409452, LOC107409494, LOC107409702, LOC107409827, LOC107409875, LOC107410294, LOC107410381, LOC107410510, LOC107410517, LOC107410609, LOC107410773, LOC107411126, LOC107411131, LOC107411405, LOC107411495,
LOC107411510, LOC107411526, LOC107411545, LOC107411662, LOC107411762, LOC107411848, LOC107411942, LOC107411993, LOC107412023, LOC107412088, LOC107412103, LOC107412136, LOC107412227, LOC107412281, LOC107412299, LOC107412341, LOC107412469, LOC107412604, LOC107413135, LOC107413143, LOC107413290, LOC107413342, LOC107413437, LOC107413457, LOC107413592,
LOC107413681, LOC107413798, LOC107413810, LOC107413881, LOC107413968, LOC107414005, LOC107414054, LOC107414119, LOC107414315, LOC107414320, LOC107414410, LOC107414456, LOC107414520, LOC107414735, LOC107414810, LOC107414854, LOC107415023, LOC107415026, LOC107415056, LOC107415397, LOC107415517, LOC107415599, LOC107415767, LOC107415776, LOC107415895,
LOC107415999, LOC107416134, LOC107416207, LOC107416267, LOC107416273, LOC107416282, LOC107416303, LOC107416376, LOC107416461, LOC107416524, LOC107416548, LOC107416691, LOC107416705, LOC107416744, LOC107416848, LOC107416860, LOC107417083, LOC107417119, LOC107417120, LOC107417253, LOC107417510, LOC107417612, LOC107417643, LOC107417818, LOC107417865,
LOC107417879, LOC107418059, LOC107418147, LOC107418178, LOC107418199, LOC107418301, LOC107418388, LOC107418394, LOC107418409, LOC107418468, LOC107418483, LOC107418559, LOC107418593, LOC107418617, LOC107418707, LOC107418900, LOC107419148, LOC107419383, LOC107419536, LOC107419688, LOC107419710, LOC107419724, LOC107419727, LOC107419872, LOC107419941,
LOC107419956, LOC107419995, LOC107420143, LOC107420342, LOC107420691, LOC107420712, LOC107420716, LOC107420849, LOC107420903, LOC107421108, LOC107421163, LOC107421431, LOC107421481, LOC107421518, LOC107421550, LOC107421616, LOC107421656, LOC107421757, LOC107421758, LOC107421779, LOC107422244, LOC107422324, LOC107422334, LOC107422434, LOC107422479,
LOC107422642, LOC107422704, LOC107422705, LOC107422710, LOC107422744, LOC107422753, LOC107422784, LOC107422809, LOC107423150, LOC107423154, LOC107423169, LOC107423225, LOC107423243, LOC107423259, LOC107423287, LOC107423329, LOC107423347, LOC107423372, LOC107423449, LOC107423512, LOC107423598, LOC107423739, LOC107423847, LOC107423857, LOC107423956,
LOC107423966, LOC107423975, LOC107424028, LOC107424172, LOC107424185, LOC107424206, LOC107424461, LOC107424494, LOC107424495, LOC107424556, LOC107424558, LOC107424583, LOC107424692, LOC107424874, LOC107424981, LOC107425029, LOC107425086, LOC107425088, LOC107425093, LOC107425119, LOC107425139, LOC107425196, LOC107425531, LOC107425618, LOC107425728,
LOC107425983, LOC107426014, LOC107426015, LOC107426021, LOC107426263, LOC107426298, LOC107426382, LOC107426465, LOC107426607, LOC107426727, LOC107426830, LOC107427019, LOC107427188, LOC107427275, LOC107427678, LOC107427742, LOC107427931, LOC107428106, LOC107428111, LOC107428128, LOC107428236, LOC107428242, LOC107428276, LOC107428300, LOC107428629,
LOC107428693, LOC107428732, LOC107428775, LOC107428840, LOC107428848, LOC107428987, LOC107429230, LOC107429265, LOC107429287, LOC107429409, LOC107429581, LOC107429618, LOC107429690, LOC107429732, LOC107429863, LOC107429953, LOC107430080, LOC107430123, LOC107430229, LOC107430300, LOC107430393, LOC107430420, LOC107430456, LOC107430485, LOC107430585,
LOC107430590, LOC107430622, LOC107430706, LOC107430804, LOC107430826, LOC107430915, LOC107430928, LOC107431009, LOC107431029, LOC107431064, LOC107431153, LOC107431179, LOC107431238, LOC107431323, LOC107431324, LOC107431368, LOC107431441, LOC107431487, LOC107431489, LOC107431514, LOC107431531, LOC107431533, LOC107431604, LOC107431707, LOC107431849,
LOC107431870, LOC107431933, LOC107431969, LOC107431981, LOC107432238, LOC107432283, LOC107432405, LOC107432500, LOC107432504, LOC107432692, LOC107432981, LOC107433006, LOC107433045, LOC107433091, LOC107433099, LOC107433170, LOC107433180, LOC107433411, LOC107433501, LOC107433713, LOC107433851, LOC107433913, LOC107433950, LOC107434091, LOC107434137,
LOC107434350, LOC107434417, LOC107434477, LOC107434497, LOC107434498, LOC107434527, LOC107434688, LOC107434734, LOC107434750, LOC107434752, LOC107434760, LOC107434772, LOC107434817, LOC107434826, LOC107434846, LOC107434928, LOC107434930, LOC107434936, LOC107435081, LOC107435108, LOC107435186, LOC107435658, LOC107435755, TRNAC-GCA, TRNAH-GUG,
TRNAY-GUA

Product: transcription factor KUA1
